Heparan sulfate biosynthesis in Dissostichus mawsoni

Class: Glycan metabolism. Proteins placed by automatic annotation (unreviewed entries).

Member: protein xylosyltransferase (EC 2.4.2.26). Genes: F7725_016019 (A0A7J5Y4K3), F7725_003699 (A0A7J5YCD2)
  L-seryl-[protein] + UDP-alpha-D-xylose = 3-O-(beta-D-xylosyl)-L-seryl-[protein] + UDP + H(+) [RHEA:50192]
Other members. Genes: F7725_024532 (A0A7J5Y0G5), F7725_005430 (A0A7J5YRJ9)
